Primary bile acid biosynthesis in Neosartorya fischeri (strain ATCC 1020 / DSM 3700 / FGSC A1164 / NRRL 181)
Subsystem of Path2Models BMID000000141282, a genome-scale metabolic model of Neosartorya fischeri (strain ATCC 1020 / DSM 3700 / FGSC A1164 / NRRL 181). It holds 4 reactions and 2 genes.
The model assigns no subsystems; reactions are grouped by the KEGG pathway of their KEGG reaction, so a group may be only a fragment of its pathway. Arrows are two-way because the pipeline did not curate directions.

reaction | equation | compartment | EC | gene rule | PMID
MNXR18350_i: 3alpha,7alpha-dihydroxy-5beta-cholestanoyl-CoA 25-epimerase | (25R)-3alpha,7alpha-dihydroxy-5beta-cholestan-26-oyl-CoA(4-) <-> (25S)-3α,7α-dihydroxy-5β-cholestanoyl-CoA | intracellular | 5.1.99.4 | NFIA_038380 | -
MNXR60899_i: 3alpha,7alpha,12alpha-trihydroxy-5beta-cholestan-26-oyl-CoA 25-epimerase | (25R)-3alpha,7alpha,12alpha-trihydroxy-5beta-cholestan-26-oyl-CoA(4-) <-> (25S)-3α,7α,12α-trihydroxy-5β-cholestanoyl-CoA | intracellular | 5.1.99.4 | NFIA_038380 | -
MNXR4790_i: 3alpha,7alpha,12alpha-trihydroxy-5beta-cholanoyl-CoA:propanoyl-CoA C-acyltransferase | CoA + 3alpha,7alpha,12alpha-trihydroxy-24-oxo-5beta-cholestan-26-oyl-CoA(4-) <-> choloyl-CoA + propionyl-CoA(4-) | intracellular | 2.3.1.154, 2.3.1.16, 2.3.1.176 | NFIA_109770 | -
MNXR5419_i: Propanoyl-CoA:acetyl-CoA C-acyltransferase | CoA + 3α,7α-dihydroxy-24-oxo-5β-cholestanoyl CoA <-> chenodeoxycholoyl-CoA + propionyl-CoA(4-) | intracellular | 2.3.1.154, 2.3.1.176 | NFIA_109770 | -

Genes: NFIA_038380, NFIA_109770